Organism: Lactuca sativa
Source: MapMan bin assignment (PLAZA 5.0)

Genes assigned to this bin (1):
- Lsat_1_v5_gn_6_47101

MapMan bin: Chromatin organisation > nucleosome remodeling > SWR1 chromatin remodeling complex > component SWC6
Identifier: 12.4.4.3
Parent bin: Chromatin organisation > nucleosome remodeling > SWR1 chromatin remodeling complex
